Pathway: Hippo signaling pathway - fly - Myotis yumanensis (Yuma myotis)
KEGG pathway myum04391
Organism: Myotis yumanensis (Yuma myotis) (Eukaryotes > Animals > Mammals > Chiroptera)
The steps and any description are KEGG's general ones. This genome's genes are matched to them by orthology.
Class: Environmental Information Processing > Signal transduction

Interactions and regulation (reference wiring, genes placed by orthology):
* FJX1 inhibits DCHS2/DCHS1.
* DCHS2/DCHS1 binds FAT4.
* CSNK1E activates FAT4 by phosphorylation.
* LIX1L activates FAT4.
* LLGL1/LLGL2 inhibits PRKCI.
* PRKCI indirectly activates RASSF2/RASSF4.
* ACTG1/ACTB indirectly inhibits LATS2/LATS1.
* LATS2/LATS1 inhibits YAP1 by phosphorylation.
* RERE binds FAT4.
* FJX1 activates FAT4.
* MAPK10/MAPK9/MAPK8 indirectly inhibits LATS2/LATS1.
* NF2 binds WWC1.
* NF2 activates SAV1.
* WWC1 activates SAV1.
* The complex of YAP1 + TEAD2 group (TEAD2, TEAD4, TEAD3, TEAD1) induces expression of CCNE2/CCNE1, MYC, WWC1, FJX1, CRB2 and WNT1.
* CRB2 binds CRB2.
* LIMD1/WTIP/AJUBA inhibits SAV1 and LATS2/LATS1.
* LLGL1/LLGL2 indirectly inhibits YAP1.
* The complex of TSHZ3/TSHZ2/TSHZ1 + YAP1 induces expression of MYC.

Genes:
* WNT1 (139005556): (RefSeq) proto-oncogene Wnt-1 [K03209]
* PPP2R1A (138999660): serine/threonine-protein phosphatase 2A regulatory subunit A [K03456]
* PPP2R1B (139017526): serine/threonine-protein phosphatase 2A regulatory subunit A [K03456]
* PARD3 (139019913): partitioning defective protein 3 [K04237]
* PPP2R2C (138997778): serine/threonine-protein phosphatase 2A regulatory subunit B [K04354]
* PPP2R2B (139010353): serine/threonine-protein phosphatase 2A regulatory subunit B [K04354]
* PPP2R2A (139011222): serine/threonine-protein phosphatase 2A regulatory subunit B [K04354]
* PPP2R2D (139021665): serine/threonine-protein phosphatase 2A regulatory subunit B [K04354]
* MYC (138993188): Myc proto-oncogene protein [K04377]
* PPP2CB (139005971): (RefSeq) serine\/threonine-protein phosphatase 2A catalytic subunit beta isoform [K04382; EC 3.1.3.16]
* PPP2CA (139010486): (RefSeq) serine\/threonine-protein phosphatase 2A catalytic subunit alpha isoform [K04382; EC 3.1.3.16]
* MAPK10 (138993863): mitogen-activated protein kinase 8/9/10 (c-Jun N-terminal kinase) [K04440; EC 2.7.11.24]
* MAPK9 (139011301): mitogen-activated protein kinase 8/9/10 (c-Jun N-terminal kinase) [K04440; EC 2.7.11.24]
* MAPK8 (139022111): mitogen-activated protein kinase 8/9/10 (c-Jun N-terminal kinase) [K04440; EC 2.7.11.24]
* SMAD1 (139010601): mothers against decapentaplegic homolog 1 [K04676]
* RERE (139002837): arginine-glutamic acid dipeptide repeats protein [K05628]
* ACTG1 (138995123): actin beta/gamma 1 [K05692]
* ACTB (139010167): actin beta/gamma 1 [K05692]
* PRKCI (139004105): atypical protein kinase C iota type [K06069; EC 2.7.11.13]
* PALS1 (139012280): MAGUK p55 subfamily member 5 [K06091]
* PARD6A (138997377): partitioning defective protein 6 [K06093]
* PARD6B (139013622): partitioning defective protein 6 [K06093]
* PARD6G (139013970): partitioning defective protein 6 [K06093]
* LLGL1 (138994461): (RefSeq) lethal(2) giant larvae protein homolog 1 [K06094]
* LLGL2 (138994569): (RefSeq) LLGL scribble cell polarity complex component 2 isoform X1 [K06094]
* MPDZ (139021257): multiple PDZ domain protein [K06095]
* CCNE2 (138993126): G1/S-specific cyclin-E1 [K06626]
* CCNE1 (138996706): G1/S-specific cyclin-E1 [K06626]
* YWHAE (138994685): 14-3-3 protein epsilon [K06630]
* MOB1B (138994958): MOB kinase activator 1 [K06685]
* MOB1A (139020013): MOB kinase activator 1 [K06685]
* LATS2 (139006734): serine/threonine-protein kinase LATS1/2 [K08791; EC 2.7.11.1]
* LATS1 (139012093): serine/threonine-protein kinase LATS1/2 [K08791; EC 2.7.11.1]
* CSNK1E (139007558): casein kinase 1, epsilon [K08960; EC 2.7.11.1]
* TSHZ3 (138996973): teashirt [K09236]
* TSHZ2 (139013615): teashirt [K09236]
* TSHZ1 (139013953): teashirt [K09236]
* TEAD2 (138999785): transcriptional enhancer factor [K09448]
* TEAD4 (139006823): transcriptional enhancer factor [K09448]
* TEAD3 (139012942): transcriptional enhancer factor [K09448]
* TEAD1 (139017200): transcriptional enhancer factor [K09448]
* RASSF2 (139013719): Ras association domain-containing protein 2/4 [K09851]
* RASSF4 (139022094): Ras association domain-containing protein 2/4 [K09851]
* TP63 (139003999): tumor protein p63 [K10149]
* DLG1 (139003965): disks large protein 1 [K12076]
* SCRIB (138993325): protein scribble [K16175]
* YWHAZ (138993517): 14-3-3 protein beta/theta/zeta [K16197]
* YWHAB (139014122): 14-3-3 protein beta/theta/zeta [K16197]
* YWHAQ (139019681): 14-3-3 protein beta/theta/zeta [K16197]
* DCHS2 (139010635): (RefSeq) LOW QUALITY PROTEIN: protocadherin-23 [K16507]
* DCHS1 (139017250): (RefSeq) protocadherin-16 [K16507]
* FAT4 (139010561): (RefSeq) protocadherin Fat 4 isoform X1 [K16669]
* LIX1L (138996363): LIX1-like protein [K16673]
* FJX1 (139018867): four-jointed box protein 1 [K16674]
* ZDHHC18 (139003048): palmitoyltransferase ZDHHC14/18 [K16675; EC 2.3.1.225]
* ZDHHC14 (139012064): palmitoyltransferase ZDHHC14/18 [K16675; EC 2.3.1.225]
* LPP (139004001): lipoma-prefererred partner [K16676]
* CRB2 (139020790): protein crumbs [K16681]
* LIMD1 (138992744): LIM domain-containing protein [K16682]
* WTIP (138996723): LIM domain-containing protein [K16682]
* AJUBA (139017790): LIM domain-containing protein [K16682]
* NF2 (138998168): merlin [K16684]
* WWC1 (139010249): protein KIBRA [K16685]
* SAV1 (139013735): scaffold protein salvador [K16686]
* YAP1 (139017457): transcriptional coactivator YAP1 [K16687]
* DLG5 (139022045): discs large protein 5 [K24050]
